L-serine biosynthesis in Egibacter rhizosphaerae

Class: Amino-acid biosynthesis. Proteins placed by automatic annotation (unreviewed entries).

Sub-pathway: L-serine from 3-phospho-D-glycerate
Step 2 of 3: phosphoserine transaminase (EC 2.6.1.52). Genes: ER308_20185 (A0A411YKE1)
  O-phospho-L-serine + 2-oxoglutarate = 3-phosphooxypyruvate + L-glutamate [RHEA:14329]
  4-(phosphooxy)-L-threonine + 2-oxoglutarate = (R)-3-hydroxy-2-oxo-4-phosphooxybutanoate + L-glutamate [RHEA:16573]
Step 3 of 3: phosphoserine phosphatase (EC 3.1.3.3). Genes: serB (ER308_00820, A0A411YAN0)
  O-phospho-D-serine + H2O = D-serine + phosphate [RHEA:24873]
  O-phospho-L-serine + H2O = L-serine + phosphate [RHEA:21208]
